Protoporphyrin-IX biosynthesis in Podarcis muralis

Class: Porphyrin-containing compound metabolism. Proteins placed by automatic annotation (unreviewed entries).

Sub-pathway: 5-aminolevulinate from glycine
Step 1 of 1: 5-aminolevulinate synthase (EC 2.3.1.37). Genes: ALAS1 (A0A670IM62), ALAS2 (A0A670JYY7)
  succinyl-CoA + glycine + H(+) = 5-aminolevulinate + CO2 + CoA [RHEA:12921]

Sub-pathway: coproporphyrinogen-III from 5-aminolevulinate
Step 1 of 4: porphobilinogen synthase (EC 4.2.1.24). Genes: ALAD (A0A670JEF8)
  2 5-aminolevulinate = porphobilinogen + 2 H2O + H(+) [RHEA:24064]
Step 2 of 4: hydroxymethylbilane synthase (EC 2.5.1.61). Genes: ENSPMRG00000016530.1 (A0A670JPY6), ENSPMRG00000020123.1 (A0A670K0J2)
  4 porphobilinogen + H2O = hydroxymethylbilane + 4 NH4(+) [RHEA:13185]
Step 3 of 4: uroporphyrinogen-III synthase (EC 4.2.1.75). Genes: UROS (A0A670IAB9)
  hydroxymethylbilane = uroporphyrinogen III + H2O [RHEA:18965]
Step 4 of 4: uroporphyrinogen decarboxylase (EC 4.1.1.37). Genes: UROD (A0A670IT56)
  uroporphyrinogen III + 4 H(+) = coproporphyrinogen III + 4 CO2 [RHEA:19865]
  uroporphyrinogen I + 4 H(+) = coproporphyrinogen I + 4 CO2 [RHEA:31239]

Sub-pathway: protoporphyrinogen-IX from coproporphyrinogen-III (O2 route)
Step 1 of 1: coproporphyrinogen oxidase (EC 1.3.3.3). Genes: CPOX (A0A670IIE6)
  coproporphyrinogen III + O2 + 2 H(+) = protoporphyrinogen IX + 2 CO2 + 2 H2O [RHEA:18257]

Sub-pathway: protoporphyrin-IX from protoporphyrinogen-IX
Step 1 of 1: protoporphyrinogen oxidase (EC 1.3.3.4). Genes: PPOX (A0A670JY21)
  protoporphyrinogen IX + 3 O2 = protoporphyrin IX + 3 H2O2 [RHEA:25576]
